Organism: Pseudomonas meliae. Proteins placed by automatic annotation (unreviewed entries).

Sub-pathway: (S)-malate from isocitrate
Step 2 of 2: malate synthase (EC 2.3.3.9). Genes: glcB (ALO64_05312, A0A0P9UG75)
  glyoxylate + acetyl-CoA + H2O = (S)-malate + CoA + H(+) [RHEA:18181]

Pathway: glyoxylate cycle (carbohydrate metabolism) in Pseudomonas meliae.
